One subsystem of Path2Models BMID000000141102, a genome-scale metabolic model of Pelotomaculum thermopropionicum (strain DSM 13744 / JCM 10971 / SI): 29 reactions and 22 genes.
The model assigns no subsystems; reactions are grouped by the KEGG pathway of their KEGG reaction, so a group may be only a fragment of its pathway. Arrows are two-way because the pipeline did not curate directions.

reaction | equation | compartment | EC | gene rule | PMID
L-serine hydro-lyase [adding 1-C-(indol-3-yl)glycerol 3-phosphate; L-tryptophan and glyceraldehyde-3-phosphate-forming] | H2O + D-glyceraldehyde 3-phosphate + L-tryptophan zwitterion <-> L-serine + (1S,2R)-1-C-(indol-3-yl)glycerol 3-phosphate(2-) | intracellular | 4.2.1.20 | PTH_0608 or PTH_1623 or PTH_1624 | -
(1S,2R)-1-C-(indol-3-yl)glycerol 3-phosphate D-glyceraldehyde-3-phosphate-lyase | indole + D-glyceraldehyde 3-phosphate <-> (1S,2R)-1-C-(indol-3-yl)glycerol 3-phosphate(2-) | intracellular | 4.1.2.8, 4.2.1.20 | PTH_1623 | -
1-(2-Carboxyphenylamino)-1-deoxy-D-ribulose-5-phosphate carboxy-lyase(cyclizing) | H(+) + 1-(2-carboxylatophenylamino)-1-deoxy-D-ribulose 5-phosphate(3-) <-> CO(2) + H2O + (1S,2R)-1-C-(indol-3-yl)glycerol 3-phosphate(2-) | intracellular | 4.1.1.48 | PTH_1625 | -
prephenate hydro-lyase (decarboxylating; phenylpyruvate-forming) | H(+) + prephenate <-> CO(2) + H2O + keto-phenylpyruvate | intracellular | 1.3.1.12, 4.2.1.51, 4.2.1.91 | PTH_0518 | -
L-arogenate hydro-lyase (decarboxylating; L-phenylalanine-forming) | H(+) + L-arogenate(1-) <-> CO(2) + H2O + L-phenylalanine | intracellular | 4.2.1.51, 4.2.1.91 | PTH_0518 | -
Prephenate:NAD+ oxidoreductase(decarboxylating) | prephenate + NAD(+) <-> NADH(2-) + CO(2) + 3-(4-hydroxyphenyl)pyruvate | intracellular | 1.3.1.12, 1.3.1.43, 1.3.1.52 | PTH_1621 | -
L-tyrosine:2-oxoglutarate aminotransferase | 2-oxoglutarate + L-tyrosine zwitterion <-> 3-(4-hydroxyphenyl)pyruvate + L-glutamate | intracellular | 2.6.1.1, 2.6.1.5, 2.6.1.57, 2.6.1.9 | PTH_1421 or PTH_1798 or PTH_2537 | -
Prephenate:NADP+ oxidoreductase(decarboxylating) | CO(2) + 3-(4-hydroxyphenyl)pyruvate + NADPH <-> NADP(+) + prephenate | intracellular | 1.3.1.13, 1.3.1.43 | PTH_1621 | -
Shikimate:NADP+ 3-oxidoreductase | H(+) + NADPH + 3-Dehydroshikimate <-> NADP(+) + shikimate | intracellular | 1.1.1.25, 1.1.1.282 | PTH_1129 | -
ATP:shikimate 3-phosphotransferase | H(+) + 3-phosphoshikimate + ADP <-> ATP + shikimate | intracellular | 2.7.1.71 | PTH_1131 | -
Shikimate:pyrroloquinoline-quinone 3-oxidoreductase | 3-Dehydroshikimate + pyrroloquinoline quinol(3-) <-> pyrroloquinoline quinone + shikimate | intracellular | 1.1.5.8, 1.1.99.25 | PTH_1129 | -
shikimate:NAD+ 3-oxidoreductase | H(+) + NADH(2-) + 3-Dehydroshikimate <-> shikimate + NAD(+) | intracellular | 1.1.1.-, 1.1.1.25, 1.1.1.282 | PTH_1129 | -
L-phenylalanine:NAD+ oxidoreductase (deaminating) | H2O + NAD(+) + L-phenylalanine <-> H(+) + NADH(2-) + NH4(+) + keto-phenylpyruvate | intracellular | 1.4.1.20, 1.4.1.9 | PTH_1421 or PTH_1798 or PTH_2537 | -
chorismate pyruvate-lyase (amino-accepting; anthranilate-forming) | H(+) + anthranilate + H2O + pyruvate <-> NH4(+) + chorismate(2-) | intracellular | 4.1.3.27 | PTH_1627 or PTH_1628 | -
5-O-(1-Carboxyvinyl)-3-phosphoshikimate phosphate-lyase (chorismate-forming) | chorismate(2-) + phosphate <-> 5-O-(1-carboxylatovinyl)-3-phosphonatoshikimate | intracellular | 4.2.3.5 | PTH_1130 | -
Phosphoenolpyruvate:3-phosphoshikimate 5-O-(1-carboxyvinyl)-transferase | 3-phosphoshikimate + phosphoenolpyruvate <-> 5-O-(1-carboxylatovinyl)-3-phosphonatoshikimate + phosphate | intracellular | 2.5.1.19 | PTH_1620 | -
Chorismate pyruvate-lyase (amino-accepting) | H(+) + anthranilate + pyruvate + L-glutamate <-> chorismate(2-) + L-glutamine zwitterion | intracellular | 4.1.3.27 | PTH_1627 or PTH_1628 | -
Chorismate pyruvatemutase | chorismate(2-) <-> prephenate | intracellular | 5.4.99.5 | PTH_1602 or PTH_1630 | -
L-Phenylalanine:oxygen oxidoreductase (deaminating) | H2O + dioxygen + L-phenylalanine <-> NH4(+) + keto-phenylpyruvate + hydrogen peroxide | intracellular | 1.4.3.2 | PTH_1421 or PTH_1798 or PTH_2537 | -
L-Tyrosine:oxygen oxidoreductase (deaminating) | H(+) + H2O + dioxygen + L-tyrosine zwitterion <-> H(+) + NH4(+) + 3-(4-hydroxyphenyl)pyruvate + hydrogen peroxide | intracellular | 1.4.3.2 | PTH_1421 or PTH_1798 or PTH_2537 | -
L-tyrosine:pyruvate aminotransferase | pyruvate + L-tyrosine zwitterion <-> 3-(4-hydroxyphenyl)pyruvate + L-alanine zwitterion | intracellular | 2.6.1.58 | PTH_1421 or PTH_1798 or PTH_2537 | -
L-phenylalanine:pyruvate aminotransferase | pyruvate + L-phenylalanine <-> keto-phenylpyruvate + L-alanine zwitterion | intracellular | 2.6.1.58 | PTH_1421 or PTH_1798 or PTH_2537 | -
L-Phenylalanine:2-oxoglutarate aminotransferase | 2-oxoglutarate + L-phenylalanine <-> keto-phenylpyruvate + L-glutamate | intracellular | 2.6.1.1, 2.6.1.24, 2.6.1.42, 2.6.1.5, 2.6.1.57, 2.6.1.58, 2.6.1.60, 2.6.1.7, 2.6.1.9 | PTH_2537 or PTH_1421 or PTH_1798 | -
L-serine hydro-lyase (adding indole; L-tryptophan-forming) | H2O + L-tryptophan zwitterion <-> indole + L-serine | intracellular | 4.2.1.122, 4.2.1.20 | PTH_0608 or PTH_1624 or PTH_1623 | -
Phosphoenolpyruvate:D-erythrose-4-phosphate C-(1-carboxyvinyl)transferase (phosphate hydrolysing, 2-carboxy-2-oxoethyl-forming) | H2O + D-erythrose 4-phosphate(2-) + phosphoenolpyruvate <-> 7-phospho-2-dehydro-3-deoxy-D-arabino-heptonate + phosphate | intracellular | 2.5.1.54, 4.1.2.15 | PTH_1622 | -
2-Dehydro-3-deoxy-D-arabino-heptonate 7-phosphate phosphate-lyase (cyclyzing) | (-)-3-dehydroquinate + phosphate <-> 7-phospho-2-dehydro-3-deoxy-D-arabino-heptonate | intracellular | 4.2.3.4, 4.6.1.3 | PTH_1132 | -
N-(5-Phospho-D-ribosyl)anthranilate:pyrophosphate phosphoribosyl-transferase | anthranilate + 5-phosphoribosyl diphosphate <-> diphosphate(3-) + N-(5-phosphonato-beta-D-ribosyl)anthranilate | intracellular | 2.4.2.18 | PTH_1626 | -
N-(5-Phospho-beta-D-ribosyl)anthranilate ketol-isomerase | N-(5-phosphonato-beta-D-ribosyl)anthranilate <-> 1-(2-carboxylatophenylamino)-1-deoxy-D-ribulose 5-phosphate(3-) | intracellular | 5.3.1.24 | PTH_0623 | -
3-Dehydroquinate hydro-lyase | H2O + 3-Dehydroshikimate <-> (-)-3-dehydroquinate | intracellular | 4.2.1.10 | PTH_1160 | -

Subsystem: Phenylalanine, tyrosine and tryptophan biosynthesis